Fatty acid biosynthesis in Trypanosoma cruzi strain CL Brener

Class: Lipid metabolism. Proteins placed by automatic annotation (unreviewed entries).

Member: very-long-chain (3R)-3-hydroxyacyl-CoA dehydratase (EC 4.2.1.134). Genes: Tc00.1047053511635.40 (Q4CTD5)
  a very-long-chain (3R)-3-hydroxyacyl-CoA = a very-long-chain (2E)-enoyl-CoA + H2O [RHEA:45812]
